One subsystem of AGORA2 Corynebacterium tuscaniense DNF00037, a genome-scale metabolic model of Corynebacterium tuscaniense DNF00037, version 2.01: 29 reactions and 23 genes.

reaction | equation | compartment | EC | gene rule | PMID
alcohol dehydrogenase (ethanol) | Ethanol + NAD+ <=> Acetaldehyde + H+ + NADH | cytosol | 1.1.1.1, 1.1.1.71 | HMPREF2129_RS02710 | -
Aldehyde Dehydrogenase (Acetaldehyde, NAD) | Acetaldehyde + H2O + NAD+ => Acetate + 2 H+ + NADH | cytosol | 1.2.1.3, 1.2.1.5 | HMPREF2129_RS10005 or HMPREF2129_RS04465 | -
Acetyl Coenzyme A Synthetase | Acetate + ATP + CoA => Acetyl-CoA + AMP + Diphosphate | cytosol | 6.2.1.1 | - | -
Enolase | D-Glycerate 2-phosphate <=> H2O + Phosphoenolpyruvate | cytosol | 4.2.1.11 | HMPREF2129_RS08975 | -
Pyruvate Kinase | ADP + H+ + Phosphoenolpyruvate => ATP + Pyruvate | cytosol | 2.7.1.40 | HMPREF2129_RS00745 | -
L-Lactate Dehydrogenase | L-lactate + NAD+ <=> H+ + NADH + Pyruvate | cytosol | 1.1.1.27 | HMPREF2129_RS05845 | -
GTP:Pyruvate O2-Phosphotransferase | GDP + H+ + Phosphoenolpyruvate => GTP + Pyruvate | cytosol | 2.7.1.40 | HMPREF2129_RS00745 | -
DATP:Pyruvate O2-Phosphotransferase | dADP + H+ + Phosphoenolpyruvate => dATP + Pyruvate | cytosol | 2.7.1.40 | HMPREF2129_RS00745 | -
DATP:Pyruvate O2-Phosphotransferase | dGDP + H+ + Phosphoenolpyruvate => dGTP + Pyruvate | cytosol | 2.7.1.40 | HMPREF2129_RS00745 | -
fructose-1-phosphate kinase | ATP + D-Fructose 1-phosphate => ADP + D-Fructose 1,6-bisphosphate + H+ | cytosol | 2.7.1.56 | HMPREF2129_RS00175 | -
Fructose-Bisphosphate Aldolase | D-Fructose 1,6-bisphosphate <=> Dihydroxyacetone phosphate + Glyceraldehyde 3-phosphate | cytosol | 4.1.2.13 | HMPREF2129_RS02745 | -
Triose-Phosphate Isomerase | Dihydroxyacetone phosphate <=> Glyceraldehyde 3-phosphate | cytosol | 5.3.1.1 | HMPREF2129_RS04270 | -
Glyceraldehyde-3-Phosphate Dehydrogenase | Glyceraldehyde 3-phosphate + NAD+ + phosphate <=> 3-Phospho-D-glyceroyl phosphate + H+ + NADH | cytosol | 1.2.1.12, 1.2.1.59 | HMPREF2129_RS04260 | -
Acylphosphatase | 3-Phospho-D-glyceroyl phosphate + H2O => 3-Phospho-D-glycerate + H+ + phosphate | cytosol | 3.6.1.7 | HMPREF2129_RS00675 | -
Phosphoglycerate Kinase | 3-Phospho-D-glycerate + ATP <=> 3-Phospho-D-glyceroyl phosphate + ADP | cytosol | 2.7.2.3 | HMPREF2129_RS04265 | -
D-Glyceraldehyde-3-phosphate:NADP+ oxidoreductase(phosphorylating) | Glyceraldehyde 3-phosphate + NADP+ + phosphate <=> 3-Phospho-D-glyceroyl phosphate + H+ + NADPH | cytosol | 1.2.1.13, 1.2.1.59 | HMPREF2129_RS05010 | -
Phosphoglycerate Mutase | D-Glycerate 2-phosphate <=> 3-Phospho-D-glycerate | cytosol | 5.4.2.1, 5.4.2.11, 5.4.2.12 | HMPREF2129_RS03185 or HMPREF2129_RS06085 | -
Fructose-Bisphosphatase | D-Fructose 1,6-bisphosphate + H2O => D-Fructose 6-phosphate + phosphate | cytosol | 3.1.3.11 | HMPREF2129_RS06880 | -
beta-D-Glucose 6-phosphate ketol-isomerase | beta-D-glucose 6-phosphate <=> D-Fructose 6-phosphate | cytosol | 5.3.1.9 | HMPREF2129_RS10310 | -
Phosphofructokinase | ATP + D-Fructose 6-phosphate => ADP + D-Fructose 1,6-bisphosphate + H+ | cytosol | 2.7.1.11 | HMPREF2129_RS05580 | -
Glucose-6-Phosphate Isomerase | D-Glucose 6-phosphate <=> D-Fructose 6-phosphate | cytosol | 5.3.1.9 | HMPREF2129_RS10310 | -
glucose-1-phosphate adenylyltransferase | ATP + D-Glucose 1-phosphate + H+ => ADP alpha-D-glucoside(2-) + Diphosphate | cytosol | 2.7.7.27 | HMPREF2129_RS02095 | -
Hexokinase (D-Glucose:ATP) | ATP + D-glucose => ADP + D-Glucose 6-phosphate + H+ | cytosol | 2.7.1.1, 2.7.1.2 | - | -
alpha-D-Glucose 6-phosphate ketol-isomerase | D-Glucose 6-phosphate <=> beta-D-glucose 6-phosphate | cytosol | 5.3.1.9 | HMPREF2129_RS10310 | -
Phosphoglucomutase | D-Glucose 1-phosphate <=> D-Glucose 6-phosphate | cytosol | 5.4.2.2, 5.4.2.5, 5.4.2.8 | HMPREF2129_RS08020 | -
pyruvate dehydrogenase (dihydrolipoamide dehydrogenase) | dihydrolipoamide + NAD+ => H+ + lipoamide + NADH | cytosol | 1.8.1.4 | HMPREF2129_RS06810 or HMPREF2129_RS03270 | -
Phosphoenolpyruvate Carboxykinase (GTP) | GTP + Oxaloacetate => CO2 + GDP + Phosphoenolpyruvate | cytosol | 4.1.1.32 | HMPREF2129_RS02475 | -
Phosphofructokinase | ATP + D-Tagatose 6-phosphate => ADP + H+ + D-Tagatose 1,6-biphosphate | cytosol | 2.7.1.11 | HMPREF2129_RS00175 or HMPREF2129_RS05580 | -
D-Glyceraldehyde:NAD+ Oxidoreductase Ec:1.2.1.3 | D-Glyceraldehyde + H2O + NAD+ <=> D-glycerate + 2 H+ + NADH | cytosol | 1.2.1.3 | HMPREF2129_RS04465 or HMPREF2129_RS10005 | -

Subsystem: Glycolysis/gluconeogenesis